L-methionine biosynthesis via salvage pathway in Mesobaculum littorinae

Class: Amino-acid biosynthesis. Proteins placed by automatic annotation (unreviewed entries).

Sub-pathway: S-methyl-5-thio-alpha-D-ribose 1-phosphate from S-methyl-5'-thioadenosine (phosphorylase route)
Step 1 of 1: S-methyl-5'-thioadenosine phosphorylase (EC 2.4.2.28). Genes: mtnP (EKE94_06425, A0A438AIQ9)
  S-methyl-5'-thioadenosine + phosphate = 5-(methylsulfanyl)-alpha-D-ribose 1-phosphate + adenine [RHEA:11852]
